Cell wall organisation > cell wall proteins > hydroxyproline-rich glycoprotein activities > arabinogalactan-protein activities > arabinogalactan protein glycosylation > hydroxyproline O-galactosyltransferase (GALT)
Magnolia biondii, MapMan bin assignment (PLAZA 5.0)

Identifier: 21.4.1.1.5.1
Parent bin: Cell wall organisation > cell wall proteins > hydroxyproline-rich glycoprotein activities > arabinogalactan-protein activities > arabinogalactan protein glycosylation

Genes assigned to this bin (3):
- MBI04_g18045_MAGBIO
- MBI18_g11216_MAGBIO
- MBI02_g26595_MAGBIO
